Pathway: Histidine metabolism - Amycolatopsis acidiphila
KEGG pathway aacd00340
Organism: Amycolatopsis acidiphila (Prokaryotes > Bacteria > Actinomycetota > Amycolatopsis)
Genes are placed on KEGG's reference pathway by orthology. The organism may not use every step.
Class: Metabolism > Amino acid metabolism

Histidine biosynthesis, PRPP => histidine (module M00026, complete in this genome)
1. 5-Phospho-alpha-D-ribose 1-diphosphate <=> 1-(5-Phospho-D-ribosyl)-ATP. 1-(5-Phospho-D-ribosyl)-ATP + Diphosphate <=> ATP + 5-Phospho-alpha-D-ribose 1-diphosphate (R01071, EC 2.4.2.17). Catalysed by ATP phosphoribosyltransferase: hisG (LWP59_15180).
2. 1-(5-Phospho-D-ribosyl)-ATP => Phosphoribosyl-AMP. 1-(5-Phospho-D-ribosyl)-ATP + H2O <=> Phosphoribosyl-AMP + Diphosphate (R04035, EC 3.6.1.31). Catalysed by phosphoribosyl-ATP pyrophosphohydrolase: LWP59_15175.
3. Phosphoribosyl-AMP => 5-(5-Phospho-D-ribosylaminoformimino)-1-(5-phosphoribosyl)-imidazole-4-carboxamide. Phosphoribosyl-AMP + H2O <=> 5-(5-Phospho-D-ribosylaminoformimino)-1-(5-phosphoribosyl)-imidazole-4-carboxamide (R04037, EC 3.5.4.19). Catalysed by phosphoribosyl-AMP cyclohydrolase: hisI (LWP59_30440).
4. 5-(5-Phospho-D-ribosylaminoformimino)-1-(5-phosphoribosyl)-imidazole-4-carboxamide <=> N-(5'-Phospho-D-1'-ribulosylformimino)-5-amino-1-(5''-phospho-D-ribosyl)-4-imidazolecarboxamide (R04640, EC 5.3.1.16). Catalysed by phosphoribosyl isomerase A: priA (LWP59_30480).
5. N-(5'-Phospho-D-1'-ribulosylformimino)-5-amino-1-(5''-phospho-D-ribosyl)-4-imidazolecarboxamide => D-erythro-1-(Imidazol-4-yl)glycerol 3-phosphate. N-(5'-Phospho-D-1'-ribulosylformimino)-5-amino-1-(5''-phospho-D-ribosyl)-4-imidazolecarboxamide + L-Glutamine <=> D-erythro-1-(Imidazol-4-yl)glycerol 3-phosphate + 1-(5'-Phosphoribosyl)-5-amino-4-imidazolecarboxamide + L-Glutamate (R04558, EC 4.3.2.10). Catalysed by imidazole glycerol-phosphate synthase subunit HisF: hisF (LWP59_30450); imidazole glycerol-phosphate synthase subunit HisH: hisH (LWP59_30485).
6. D-erythro-1-(Imidazol-4-yl)glycerol 3-phosphate => 3-(Imidazol-4-yl)-2-oxopropyl phosphate. D-erythro-1-(Imidazol-4-yl)glycerol 3-phosphate <=> 3-(Imidazol-4-yl)-2-oxopropyl phosphate + H2O (R03457, EC 4.2.1.19). Catalysed by imidazoleglycerol-phosphate dehydratase: hisB (LWP59_30540).
7. 3-(Imidazol-4-yl)-2-oxopropyl phosphate <=> L-Histidinol phosphate. L-Histidinol phosphate + 2-Oxoglutarate <=> 3-(Imidazol-4-yl)-2-oxopropyl phosphate + L-Glutamate (R03243, EC 2.6.1.9). Catalysed by histidinol-phosphate aminotransferase: hisC (LWP59_01170), LWP59_30545, cobC (LWP59_31805), hisC (LWP59_35015).
8. L-Histidinol phosphate => L-Histidinol. L-Histidinol phosphate + H2O <=> L-Histidinol + Orthophosphate (R03013, EC 3.1.3.15). Catalysed by histidinol-phosphatase: hisN (LWP59_04315).
9. L-Histidinol => L-Histidinal. L-Histidinol + NAD+ <=> L-Histidinal + NADH + H+ (R03012, EC 1.1.1.23). Catalysed by histidinol dehydrogenase: hisD (LWP59_30550).
10. L-Histidinal => L-Histidine. L-Histidinal + H2O + NAD+ <=> L-Histidine + NADH + H+ (R01163, EC 1.1.1.23). Catalysed by histidinol dehydrogenase: hisD.

Ergothioneine biosynthesis, bacteria, histidine => ergothioneine (module M01062, partly present)
1. L-Glutamate + L-Cysteine => gamma-L-Glutamyl-L-cysteine. ATP + L-Glutamate + L-Cysteine <=> ADP + Orthophosphate + gamma-L-Glutamyl-L-cysteine (R00894, EC 6.3.2.2). Catalysed by glutamate---cysteine ligase: LWP59_14985.
2. New starting compound: L-Histidine => Hercynine. L-Histidine + 3 S-Adenosyl-L-methionine + H+ <=> Hercynine + 3 S-Adenosyl-L-homocysteine (R01169, EC 2.1.1.44). Catalysed by L-histidine Nalpha-methyltransferase: egtD (LWP59_15000).
3. gamma-L-Glutamyl-L-cysteine + Hercynine => gamma-L-Glutamyl-S-(hercyn-2-yl)-L-cysteine S-oxide. Hercynine + gamma-L-Glutamyl-L-cysteine + Oxygen <=> gamma-L-Glutamyl-S-(hercyn-2-yl)-L-cysteine S-oxide + H2O (R11013, EC 1.14.99.50). Catalysed by gamma-glutamyl hercynylcysteine S-oxide synthase: egtB (LWP59_14990).
4. gamma-L-Glutamyl-S-(hercyn-2-yl)-L-cysteine S-oxide => S-(Hercyn-2-yl)-L-cysteine S-oxide. gamma-L-Glutamyl-S-(hercyn-2-yl)-L-cysteine S-oxide + H2O <=> S-(Hercyn-2-yl)-L-cysteine S-oxide + L-Glutamate (R11021, EC 3.5.1.118). Catalysed by gamma-glutamyl hercynylcysteine S-oxide hydrolase: egtC (LWP59_14995).
5. S-(Hercyn-2-yl)-L-cysteine S-oxide => Ergothioneine. Reaction R11023. No gene is listed for this step.

Histidine degradation, histidine => N-formiminoglutamate => glutamate (module M00045, partly present)
1. L-Histidine => Urocanate. L-Histidine <=> Urocanate + Ammonia (R01168, EC 4.3.1.3). Catalysed by histidine ammonia-lyase: hutH (LWP59_05430).
2. Urocanate => 4-Imidazolone-5-propanoate. 4-Imidazolone-5-propanoate <=> Urocanate + H2O (R02914, EC 4.2.1.49). Catalysed by urocanate hydratase: LWP59_05435.
3. 4-Imidazolone-5-propanoate => N-Formimino-L-glutamate. 4-Imidazolone-5-propanoate + H2O <=> N-Formimino-L-glutamate (R02288, EC 3.5.2.7). Catalysed by imidazolonepropionase: hutI (LWP59_05450).
4. N-Formimino-L-glutamate => N-Formyl-L-glutamate. Reaction R02286. No gene is listed for this step.
5. N-Formyl-L-glutamate => L-Glutamate. Reaction R00525. No gene is listed for this step.

Further reactions
- Imidazole-4-acetaldehyde => Imidazole-4-acetate. Imidazole-4-acetaldehyde + NAD+ + H2O <=> Imidazole-4-acetate + NADH + H+ (R04065, EC 1.2.1.3). Catalysed by aldehyde dehydrogenase (NAD+): LWP59_03970, LWP59_05860, LWP59_13095, LWP59_13525, LWP59_16635, LWP59_17330, LWP59_19670, LWP59_24075, LWP59_25425, LWP59_25775, LWP59_29845, LWP59_38530.

Modules complete in this genome
- Histidine biosynthesis, PRPP => histidine (M00026)
